MapMan bin: Lipid metabolism > glycerolipid biosynthesis > diacylglycerol > phosphatidate phosphatase (LPP-alpha)
Species: Zea mays
Database: MapMan bin assignment (PLAZA 5.0)
Identifier: 5.2.2.1
Parent bin: Lipid metabolism > glycerolipid biosynthesis > diacylglycerol

Genes assigned to this bin (9):
- LOC100273865 (uncharacterized LOC100273865)
- LOC103651387 (lipid phosphate phosphatase 2)
- LOC100273231 (lipid phosphate phosphatase 3)
- LOC100193193 (uncharacterized LOC100193193)
- Zm00001eb176610
- LOC100280353 (Lipid phosphate phosphatase 2)
- LOC100502288 (Lipid phosphate phosphatase 2)
- Zm00001eb005480
- LOC100285850 (lipid phosphate phosphatase 3)
